UDP-alpha-D-glucuronate biosynthesis in Jiangella alkaliphila

Class: Nucleotide-sugar biosynthesis. Proteins placed by automatic annotation (unreviewed entries).

Sub-pathway: UDP-alpha-D-glucuronate from UDP-alpha-D-glucose
Step 1 of 1: UDP-glucose 6-dehydrogenase (EC 1.1.1.22). Genes: SAMN04488563_6929 (A0A1H2M148)
  UDP-alpha-D-glucose + 2 NAD(+) + H2O = UDP-alpha-D-glucuronate + 2 NADH + 3 H(+) [RHEA:23596]
